L-lysine degradation via saccharopine pathway in Comamonas piscis

Class: Amino-acid degradation. Proteins placed by automatic annotation (unreviewed entries).

Sub-pathway: glutaryl-CoA from L-lysine
Step 6 of 6: dihydrolipoyllysine-residue succinyltransferase (EC 2.3.1.61). Genes: odhB (HS961_13290, A0A7G5EI95)
  N(6)-[(R)-dihydrolipoyl]-L-lysyl-[protein] + succinyl-CoA = N(6)-[(R)-S(8)-succinyldihydrolipoyl]-L-lysyl-[protein] + CoA [RHEA:15213]
